# Phvul.007G011600 targets

Organism: Phaseolus vulgaris
Source: PlantRegMap
Method: promoter scan with the factor's binding motif, no further support

Genes with the motif in their promoter (169):
Phvul.010G094000, Phvul.006G053600, Phvul.008G242200, Phvul.004G152700, Phvul.007G100000, Phvul.002G025300, Phvul.002G225700, Phvul.007G224700, Phvul.005G162500, Phvul.004G012400, Phvul.003G149700, Phvul.009G252400, Phvul.011G198500, Phvul.002G126200, Phvul.003G031100, Phvul.004G048100, Phvul.005G139500, Phvul.001G136500, Phvul.007G024000, Phvul.007G011400, Phvul.011G164800, Phvul.009G141200, Phvul.001G179200, Phvul.011G190000, Phvul.009G167800,
Phvul.003G168000, Phvul.001G095500, Phvul.006G008400, Phvul.003G276200, Phvul.009G180800, Phvul.006G135800, Phvul.006G021900, Phvul.002G263700, Phvul.003G018700, Phvul.005G047400, Phvul.005G109300, Phvul.007G265300, Phvul.003G033400, Phvul.005G162100, Phvul.002G327500, Phvul.011G191500, Phvul.L010500, Phvul.006G023000, Phvul.010G104600, Phvul.005G103300, Phvul.004G096800, Phvul.008G136700, Phvul.007G022000, Phvul.011G100900, Phvul.004G149500,
Phvul.L000200, Phvul.007G177100, Phvul.009G114800, Phvul.011G058700, Phvul.007G010600, Phvul.011G027000, Phvul.010G095700, Phvul.008G233100, Phvul.001G021200, Phvul.006G077600, Phvul.003G149500, Phvul.003G199000, Phvul.007G071200, Phvul.003G238800, Phvul.010G088800, Phvul.007G023900, Phvul.003G003600, Phvul.007G056900, Phvul.009G056400, Phvul.006G187700, Phvul.007G062900, Phvul.008G224600, Phvul.002G279400, Phvul.006G169600, Phvul.007G245200,
Phvul.009G234400, Phvul.003G078000, Phvul.008G178000, Phvul.001G208800, Phvul.002G273800, Phvul.009G104700, Phvul.001G080000, Phvul.008G230200, Phvul.008G056700, Phvul.010G004200, Phvul.009G021000, Phvul.001G087800, Phvul.006G160200, Phvul.002G118200, Phvul.011G034200, Phvul.008G055200, Phvul.007G247100, Phvul.001G063700, Phvul.004G029600, Phvul.006G197800, Phvul.002G097100, Phvul.004G129100, Phvul.009G046000, Phvul.002G323600, Phvul.003G085100,
Phvul.002G302100, Phvul.011G148000, Phvul.001G181700, Phvul.003G170100, Phvul.002G212600, Phvul.011G149000, Phvul.007G008000, Phvul.008G264800, Phvul.005G181200, Phvul.002G004800, Phvul.L000100, Phvul.011G207900, Phvul.003G014700, Phvul.001G206900, Phvul.011G109700, Phvul.009G182100, Phvul.006G023500, Phvul.004G009200, Phvul.006G095700, Phvul.002G306000, Phvul.007G093100, Phvul.006G193300, Phvul.002G271300, Phvul.004G011800, Phvul.006G117300,
Phvul.001G229700, Phvul.008G198400, Phvul.010G086100, Phvul.006G199900, Phvul.003G106500, Phvul.007G257600, Phvul.009G167700, Phvul.005G163100, Phvul.008G154700, Phvul.010G125100, Phvul.009G162200, Phvul.010G101600, Phvul.004G140600, Phvul.010G074000, Phvul.007G203500, Phvul.001G197500, Phvul.003G159100, Phvul.008G058100, Phvul.002G144500, Phvul.008G280400, Phvul.007G003100, Phvul.009G021300, Phvul.009G063600, Phvul.002G310400, Phvul.010G012600,
Phvul.003G087000, Phvul.001G185300, Phvul.008G065400, Phvul.005G105300, Phvul.007G262000, Phvul.005G048400, Phvul.008G288100, Phvul.009G126000, Phvul.001G086000, Phvul.009G154600, Phvul.007G039500, Phvul.004G169100, Phvul.008G110300, Phvul.004G140900, Phvul.008G009100, Phvul.009G032900, Phvul.008G138900, Phvul.003G032500, Phvul.002G261000
